Pyrimidine biosynthesis in Pseudorhizobium banfieldiae NT-26

Genome GCF_000967425.1 (Alphaproteobacteria); 10 of 10 orthologous groups present.

- PyrB, Asparta (COG0540; Hte carbamoyltransferase, catalytic subunit): NT26_RS06270 (WP_052637939.1, 313 aa)
- PyrC, Dihydroorotase (COG0418; EC 3.5.2.3): NT26_RS00300 (WP_052636696.1, 346 aa)
- AllB, Dihydroorotase (COG0044; EC 3.5.2.3): NT26_RS06265 (WP_052637938.1, 429 aa), NT26_RS12060 (WP_052639053.1, 484 aa)
- PyrD, Dihydroorotate dehydrogenase (COG0167; EC 1.3.5.2): NT26_RS00475 (WP_052636756.1, 363 aa), NT26_RS12030 (WP_052639047.1, 438 aa)
- PyrE, Orotate phosphoribosyltransferase (COG0461; EC 2.4.2.10): NT26_RS00305 (WP_052636698.1, 231 aa)
- PyrF, Orotidine-5'-phosphate decarboxylase (COG0284; EC 4.1.1.23): NT26_RS20315 (WP_052641539.1, 230 aa)
- Adk, Adenylate kinase (COG0563; EC 2.7.4.3): NT26_RS07215 (WP_052638151.1, 216 aa), NT26_RS23205 (WP_052642794.1, 62 aa)
- PyrH, Uridylate kinase (COG0528; EC 2.7.4.22): NT26_RS07660 (WP_052638221.1, 240 aa)
- Ndk, Nucleoside diphosphate kinase (COG0105; EC 2.7.4.6): NT26_RS05520 (WP_052637803.1, 140 aa)
- PyrG, CTP synthase (UTP-ammonia lyase) (COG0504; EC 6.3.4.2): NT26_RS08455 (WP_280136234.1, 545 aa)
